# ECM-receptor interaction - Equus caballus (horse)
KEGG pathway ecb04512
Organism: Equus caballus (horse) (Eukaryotes > Animals > Mammals > Perissodactyla)
Genes are placed on KEGG's reference pathway by orthology. The organism may not use every step.
Class: Environmental Information Processing > Signaling molecules and interaction

The extracellular matrix (ECM) consists of a complex mixture of structural and functional macromolecules and serves an important role in tissue and organ morphogenesis and in the maintenance of cell and tissue structure and function. Specific interactions between cells and the ECM are mediated by transmembrane molecules, mainly integrins and perhaps also proteoglycans, CD36, or other cell-surface-associated components. These interactions lead to a direct or indirect control of cellular activities such as adhesion, migration, differentiation, proliferation, and apoptosis. In addition, integrins function as mechanoreceptors and provide a force-transmitting physical link between the ECM and the cytoskeleton. Integrins are a family of glycosylated, heterodimeric transmembrane adhesion receptors that consist of noncovalently bound alpha- and beta-subunits.

[Interactions and regulation (reference wiring, genes placed by orthology)]
- COL1A1 group (COL1A1, COL1A2, COL2A1, COL4A3, COL4A5, COL4A6, COL4A4, COL4A1, COL4A2, COL6A1, COL6A2, COL6A5, COL6A6, COL6A3, COL9A2, COL9A1, COL9A3, LOC100064145) activates the complex of ITGB1 + ITGA1.
- LAMC1 group (LAMC1, LAMB1, LAMA1, LAMA2, LAMA5, LAMA3, LAMA4, LAMB2, LAMB3, LAMB4, LAMC2, LAMC3) activates the complex of ITGB1 + ITGA1.
- COL1A1 group activates the complex of ITGA2 + ITGB1.
- LAMC1 group activates the complex of ITGA2 + ITGB1.
- FN1 activates the complex of ITGA8 + ITGB1.
- VTN activates the complex of ITGA8 + ITGB1.
- TNC group (TNC, TNXB, TNN, TNR) activates the complex of ITGA8 + ITGB1.
- The complex of NPNT + FREM1/FREM2 + FRAS1 activates the complex of ITGA8 + ITGB1.
- VTN activates the complex of ITGAV + ITGB3.
- FN1 activates the complex of ITGAV + ITGB3.
- VWF activates the complex of ITGAV + ITGB3.
- SPP1 activates the complex of ITGAV + ITGB3.
- IBSP activates the complex of ITGAV + ITGB3.
- DMP1 activates the complex of ITGAV + ITGB3.
- MEPE activates the complex of ITGAV + ITGB3.
- COL1A1 group activates CD44.
- CD44 is linked to Hyaluronic acid via Hyaluronic acid.
- FN1 activates CD44.
- LAMC1 group activates CD44.
- COL1A1 group activates SDC1/SDC4.
- FN1 activates SDC1/SDC4.
- CHAD activates the complex of ITGA2 + ITGB1.
- LAMC1 group activates the complex of ITGA3 + ITGB1.
- RELN activates the complex of ITGA3 + ITGB1.
- THBS1 group (THBS1, COMP, THBS2, THBS3, THBS4) activates the complex of ITGA3 + ITGB1.
- COL1A1 group activates the complex of ITGA3 + ITGB1.
- TNC group activates the complex of ITGA9 + ITGB1.
- SPP1 activates the complex of ITGA9 + ITGB1.
- COL1A1 group activates the complex of ITGA9 + ITGB1.
- LAMC1 group activates the complex of ITGA9 + ITGB1.
- TNC group activates the complex of ITGAV + ITGB3.
- THBS1 group activates the complex of ITGAV + ITGB3.
- VTN activates the complex of ITGA2B + ITGB3.
- FN1 activates the complex of ITGA2B + ITGB3.
- VWF activates the complex of ITGA2B + ITGB3.
- THBS1 group activates the complex of ITGA2B + ITGB3.
- THBS1 group activates SDC1/SDC4.
- TNC group activates SDC1/SDC4.
- LAMC1 group activates SV2A group (SV2A, SV2C, SV2B, 111771845 [SV2]).
- FN1 activates the complex of ITGA3 + ITGB1.
- FN1 activates the complex of ITGA4 + ITGB1.
- SPP1 activates the complex of ITGA4 + ITGB1.
- COL1A1 group activates the complex of ITGA10 + ITGB1.
- COL1A1 group activates the complex of ITGA11 + ITGB1.
- FN1 activates the complex of ITGAV + ITGB1.
- VTN activates the complex of ITGAV + ITGB5.
- IBSP activates the complex of ITGAV + ITGB5.
- SPP1 activates the complex of ITGAV + ITGB5.
- FN1 activates the complex of ITGB6 + ITGAV.
- THBS1 group activates CD36.
- VWF activates the complex of GP9 + GP1BB + GP1BA + GP5.
- COL1A1 group activates GP6.
- FN1 activates the complex of ITGA5 + ITGB1.
- LAMC1 group activates the complex of ITGA6 + ITGB1.
- SPP1 activates the complex of ITGAV + ITGB1.
- VTN activates the complex of ITGAV + ITGB1.
- DSPP activates the complex of ITGAV + ITGB1.
- TNC group activates the complex of ITGB6 + ITGAV.
- COL1A1 group activates the complex of ITGB8 + ITGAV.
- FN1 activates the complex of ITGB8 + ITGAV.
- LAMC1 group activates the complex of ITGB8 + ITGAV.
- DSPP activates the complex of ITGB6 + ITGAV.
- LAMC1 group activates DAG1.
- AGRN activates DAG1.
- HSPG2 activates DAG1.
- THBS1 group activates CD47.
- LAMC1 group activates the complex of ITGA7 + ITGB1.
- FN1 activates the complex of ITGA4 + ITGB7.
- VTN activates the complex of ITGB8 + ITGAV.
- LAMC1 group activates the complex of ITGB4 + ITGA6.
- HMMR is linked to Hyaluronic acid via Hyaluronic acid.

[Genes]
- VWF (100059472): von Willebrand factor precursor [K03900]
- COMP (100033911): cartilage oligomeric matrix protein precursor [K04659]
- THBS2 (100050044): thrombospondin-2 precursor [K04659]
- THBS3 (100063449): thrombospondin-3 isoform X1 [K04659]
- THBS4 (100073261): thrombospondin-4 [K04659]
- LAMC1 (100055269): laminin subunit gamma-1 [K05635]
- LAMB1 (100060360): laminin subunit beta-1 [K05636]
- LAMA1 (100059860): laminin subunit alpha-1 isoform X1 [K05637]
- LAMA2 (100073067): laminin subunit alpha-2 isoform X3 [K05637]
- FN1 (100034189): fibronectin isoform X1 [K05717]
- ITGB1 (100055024): integrin beta-1 precursor [K05719]
- COL1A1 (100033877): collagen alpha-1(I) chain [K06236]
- COL1A2 (100051715): collagen alpha-2(I) chain [K06236]
- COL4A3 (100037402): collagen alpha-3(IV) chain [K06237]
- COL4A5 (100054545): collagen alpha-5(IV) chain isoform X5 [K06237]
- COL4A6 (100060112): collagen alpha-6(IV) chain isoform X1 [K06237]
- COL4A4 (100062160): collagen alpha-4(IV) chain isoform X1 [K06237]
- COL4A1 (100066148): collagen alpha-1(IV) chain [K06237]
- COL4A2 (100066264): collagen alpha-2(IV) chain [K06237]
- COL6A1 (100050035): collagen alpha-1(VI) chain [K06238]
- COL6A2 (100055332): collagen alpha-2(VI) chain isoform X1 [K06238]
- LOC100064145 (100064145): collagen alpha-4(VI) chain-like [K06238]
- COL6A5 (100064173): collagen alpha-5(VI) chain isoform X1 [K06238]
- COL6A6 (100064285): collagen alpha-6(VI) chain isoform X1 [K06238]
- COL6A3 (100066356): collagen alpha-3(VI) chain isoform X3 [K06238]
- LAMA5 (100058057): laminin subunit alpha-5 [K06240]
- LAMA3 (791238): laminin subunit alpha-3 isoform X1 [K06240]
- LAMA4 (100066875): laminin subunit alpha-4 isoform X2 [K06241]
- LAMB2 (100053539): laminin subunit beta-2 isoform X1 [K06243]
- LAMB3 (100056564): laminin subunit beta-3 [K06244]
- LAMB4 (100060434): laminin subunit beta-4 isoform X1 [K06245]
- LAMC2 (791245): laminin subunit gamma-2 precursor [K06246]
- LAMC3 (100069663): laminin subunit gamma-3 [K06247]
- CHAD (100147607): chondroadherin [K06248]
- RELN (100058621): reelin isoform X1 [K06249; EC 3.4.21.-]
- SPP1 (100053029): osteopontin [K06250]
- VTN (100059034): vitronectin [K06251]
- TNC (100049835): tenascin isoform X1 [K06252]
- TNXB (100059315): tenascin-X isoform X7 [K06252]
- TNN (100061556): tenascin-N isoform X3 [K06252]
- TNR (100061691): tenascin-R isoform X1 [K06252]
- IBSP (100052979): bone sialoprotein 2 [K06253]
- AGRN (100066334): agrin [K06254]
- HSPG2 (100071701): basement membrane-specific heparan sulfate proteoglycan core protein isoform X1 [K06255]
- CD44 (100034221): CD44 antigen precursor [K06256]
- SDC1 (100071892): syndecan-1 isoform X1 [K06257]
- SV2A (100054302): synaptic vesicle glycoprotein 2A [K06258]
- SV2C (100065509): synaptic vesicle glycoprotein 2C isoform X1 [K06258]
- SV2B (100070267): synaptic vesicle glycoprotein 2B [K06258]
- 111771845: synaptic vesicle glycoprotein 2B-like [K06258]
- CD36 (100049847): platelet glycoprotein 4 isoform X1 [K06259]
- GP5 (100060025): platelet glycoprotein V [K06260]
- GP1BA (100072850): platelet glycoprotein Ib alpha chain [K06261]
- GP1BB (111774801): platelet glycoprotein Ib beta chain [K06262]
- GP9 (102149779): platelet glycoprotein IX [K06263]
- GP6 (100055234): platelet glycoprotein VI [K06264]
- DAG1 (100053150): dystroglycan 1 [K06265]
- CD47 (100071854): leukocyte surface antigen CD47 isoform X1 [K06266]
- HMMR (100070798): hyaluronan-mediated motility receptor [K06267]
- ITGA2B (100009697): integrin alpha-IIb precursor [K06476]
- ITGA1 (100063434): integrin alpha-1 precursor [K06480]
- ITGA2 (100063367): integrin alpha-2 [K06481]
- ITGA3 (100056202): integrin alpha-3 isoform X1 [K06482]
- ITGA4 (100067886): integrin alpha-4 isoform X1 [K06483]
- ITGA5 (100064655): integrin alpha-5 [K06484]
- ITGA6 (100064056): integrin alpha-6 isoform X1 [K06485]
- ITGAV (100068706): integrin alpha-V isoform X1 [K06487]
- ITGB3 (100009709): integrin beta-3 precursor [K06493]
- ITGB4 (100051679): integrin beta-4 isoform X1 [K06525]
- ITGA7 (100058756): integrin alpha-7 isoform X1 [K06583]
- ITGA8 (100056217): integrin alpha-8 [K06584]
- ITGA9 (100054374): integrin alpha-9 isoform X1 [K06585]
- ITGA10 (100065205): integrin alpha-10 isoform X4 [K06586]
- ITGA11 (100065211): integrin alpha-11 isoform X1 [K06587]
- ITGB5 (100070376): integrin beta-5 [K06588]
- ITGB6 (100051266): integrin beta-6 isoform X2 [K06589]
- ITGB7 (100063747): integrin beta-7 isoform X2 [K06590]
- ITGB8 (100053462): integrin beta-8 [K06591]
- NPNT (100073038): nephronectin [K06824]
- COL9A2 (100009713): collagen alpha-2(IX) chain [K08131]
- COL9A1 (100057208): collagen alpha-1(IX) chain isoform X1 [K08131]
- COL9A3 (100058660): collagen alpha-3(IX) chain [K08131]
- SDC4 (100070934): syndecan-4 [K16338]
- THBS1 (100057478): thrombospondin-1 precursor [K16857]
- COL2A1 (791241): collagen alpha-1(II) chain precursor [K19719]
- DMP1 (100063014): dentin matrix acidic phosphoprotein 1 [K23328]
- FRAS1 (100051496): extracelluar matrix protein FRAS1 [K23379]
- FREM1 (100062297): FRAS1-related extracelluar matrix protein 1/2 [K23380]
- FREM2 (100062675): FRAS1-related extracelluar matrix protein 1/2 [K23380]
- DSPP (102150816): dentin sialophosphoprotein [K23573]
- MEPE (100063209): matrix extracellular phosphoglycoprotein [K26442]
